L-tyrosine biosynthesis II

Organism: Calotropis gigantea
Source: CgiganteaCyc enzyme list, placed on PMN pathways by enzyme name (computationally predicted pathway/genome database)

Identifier: PWY-3461
Synonyms: pretyrosine pathway
Pathway class: L-tyrosine Biosynthesis
Part of: superpathway of L-phenylalanine and L-tyrosine biosynthesis
Linked pathways: chorismate -> chorismate biosynthesis I
Evidence in the reference record: computational

Summary (from the reference record of this pathway):
The three aromatic amino acids, tryptophan, tyrosine, and phenylalanine, derived from the common precursor chorismate, are not only constituents of proteins but also precursors of many secondary metabolites found in plants. There are two possible routes to synthesize tyrosine from the intermediate prephenate: via arogenate by the activity of prephenate aminotransferase or via p-hydroxyphenylpyruvate by the activity of prephenate dehydrogenase. The p-hydroxyphenylpyruvate route has been confirmed in many microorganisms including E.coli and yeast. However, compiling evidence suggests that many plants employ the arogenate route. The alternative p-hydroxyphenylpyruvate route cannot be completely ruled out for plants based on the facts: 1) early studies detected prephenate dehydrogenase activity in mung bean shoots[PMID 4379953], 2) the Arabidopsis arogenate dehydrogenase TyrAAT2 presents a weak prephenate dehydrogenase activity[PMID 12354106], even though the high Km for prephenate and low specific activity of prephenate dehydrogenase reaction indicates the reaction is unlikely physiologically significant. The two alternative routes have been reported co-exist in many other microorganisms. Arogenate is the branch-point and the immediate precursor for the synthesis of both tyrosine and phenylalanine. Arogenate dehydrogenase is the key enzyme channeling arogenate towards tyrosine synthesis. Its activity is strongly feedback inhibited by tyrosine. The Arabidopsis arogenate dehydrogenase is strictly NADP-dependent, whereas the maize enzyme is strictly NAD-dependent[PMID 12354106].

Reaction steps:
1. chorismate => prephenate (EC 5.4.99.5; CHORISMATEMUT-RXN)
   enzyme: chorismate mutase, encoded by CAL_G011248, CAL_G011252, CAL_G002156
2. prephenate + L-glutamate <=> L-arogenate + 2-oxoglutarate (EC 2.6.1.79; PREPHENATE-TRANSAMINE-RXN)
   no enzyme is linked to this step in the database
3. L-arogenate + NADP+ => L-tyrosine + CO2 + NADPH (EC 1.3.1.78; RXN-5682)
   enzyme: arogenate dehydrogenase, encoded by CAL_G002586

Genes (4): CAL_G011248, CAL_G011252, CAL_G002156, CAL_G002586
